UDP-alpha-D-glucuronate biosynthesis in Thermaerobacillus caldiproteolyticus

Class: Nucleotide-sugar biosynthesis. Proteins placed by automatic annotation (unreviewed entries).

Sub-pathway: UDP-alpha-D-glucuronate from UDP-alpha-D-glucose
Step 1 of 1: UDP-glucose 6-dehydrogenase (EC 1.1.1.22). Genes: HNR31_001725 (A0A7V9Z6K9), HNR31_001326 (A0A7W0BZK7)
  UDP-alpha-D-glucose + 2 NAD(+) + H2O = UDP-alpha-D-glucuronate + 2 NADH + 3 H(+) [RHEA:23596]
